Organism: Ceratophyllum demersum
Source: MapMan bin assignment (PLAZA 5.0)

Genes assigned to this bin (9):
CDE05G3107, CDE07G1446, CDE05G0836, CDE06G0388, CDE12G0500, CDE05G0398, CDE06G1898, CDE11G0745, CDE01G0408

MapMan bin: RNA biosynthesis > transcriptional regulation > NF-Y transcription factor complex > component NF-YA
Identifier: 15.5.49.1
Parent bin: RNA biosynthesis > transcriptional regulation > NF-Y transcription factor complex
